# Chromatin organisation > post-translational histone modification > histone acetylation > NuA4 histone acetyltransferase complex > Piccolo module > methylation reader component ING1

Organism: Oryza sativa ssp. indica
Source: MapMan bin assignment (PLAZA 5.0)

Genes assigned to this bin (1):
- OsR498G0305218500.01

Identifier: 12.3.1.1.1.4
Parent bin: Chromatin organisation > post-translational histone modification > histone acetylation > NuA4 histone acetyltransferase complex > Piccolo module
